A KEGG organism pathway
Organism: Streptococcus equinus (Prokaryotes > Bacteria > Bacilli > Streptococcus)
Derived from the reference map by orthology, which does not show that the pathway is active here.
Only part of this genome's gene assignments is listed here.

Reactions:
  di-trans,poly-cis-Undecaprenyl diphosphate => di-trans,poly-cis-Undecaprenyl phosphate. di-trans,poly-cis-Undecaprenyl diphosphate + H2O <=> di-trans,poly-cis-Undecaprenyl phosphate + Orthophosphate (R05627, EC 3.6.1.27). Catalysed by undecaprenyl-diphosphatase: A6J79_03835; undecaprenyl-diphosphatase: A6J79_04310.
  D-Alanine + (DAG)1 (Glc)2 (GlcNAc)1 (Gro)2 (*)1 (P)2 => (Ala)1 (DAG)1 (Glc)2 (GlcNAc)1 (Gro)2 (*)1 (P)2. ATP + D-Alanine + G13185 <=> AMP + Diphosphate + G13186 (R12812, EC 6.1.1.13). Catalysed by D-alanine--poly(phosphoribitol) ligase subunit 1: dltA (A6J79_08965); membrane protein involved in D-alanine export: dltB (A6J79_08960); D-alanine transfer protein: dltD (A6J79_08950); D-alanine--poly(phosphoribitol) ligase subunit 2: A6J79_08955.
  D-Alanine + (DAG)1 (Gal)2 (Glc)1 (Gro)2 (*)1 (P)2 => (Ala)1 (DAG)1 (Gal)2 (Glc)1 (Gro)2 (*)1 (P)2. ATP + D-Alanine + G13192 <=> AMP + Diphosphate + G13193 (R12904, EC 6.1.1.13). Catalysed by D-alanine--poly(phosphoribitol) ligase subunit 1: dltA; membrane protein involved in D-alanine export: dltB; D-alanine transfer protein: dltD; D-alanine--poly(phosphoribitol) ligase subunit 2: A6J79_08955.
  UDP-N-acetyl-D-glucosamine + di-trans,poly-cis-Undecaprenyl phosphate => N-Acetyl-alpha-D-glucosaminyl-diphospho-ditrans,octacis-undecaprenol. UDP-N-acetyl-D-glucosamine + di-trans,poly-cis-Undecaprenyl phosphate <=> N-Acetyl-alpha-D-glucosaminyl-diphospho-ditrans,octacis-undecaprenol + UMP (R12859, EC 2.7.8.33). Catalysed by UDP-GlcNAc:undecaprenyl-phosphate/decaprenyl-phosphate GlcNAc-1-phosphate transferase: A6J79_03850.
  PolyGroP-WTA + UDP-D-glucose => alpha-Glycosylated WTA. n UDP-D-glucose + PolyGroP-WTA <=> n UDP + alpha-Glycosylated WTA (R12862, EC 2.4.1.52). Catalysed by poly(glycerol-phosphate) alpha-glucosyltransferase: A6J79_00935, gtfA (A6J79_04935).
  D-Alanine + alpha-Glycosylated WTA => (Ala)1 (Glc)1 (GlcNAc)1 (Gro)2 (ManNAc)1 (*)1 (P)2 (PP-Und)1. ATP + D-Alanine + alpha-Glycosylated WTA <=> AMP + Diphosphate + G13180 (R12863, EC 6.1.1.13). Catalysed by D-alanine--poly(phosphoribitol) ligase subunit 1: dltA; membrane protein involved in D-alanine export: dltB; D-alanine transfer protein: dltD; D-alanine--poly(phosphoribitol) ligase subunit 2: A6J79_08955.
  D-Alanine + beta-Glycosylated WTA => (Ala)1 (Glc)1 (GlcNAc)1 (Gro)1 (ManNAc)1 (Rib-ol)2 (*)1 (P)3 (PP-Und)1. ATP + D-Alanine + beta-Glycosylated WTA <=> AMP + Diphosphate + G13171 (R12867, EC 6.1.1.13). Catalysed by D-alanine--poly(phosphoribitol) ligase subunit 1: dltA; membrane protein involved in D-alanine export: dltB; D-alanine transfer protein: dltD; D-alanine--poly(phosphoribitol) ligase subunit 2: A6J79_08955.
  D-Alanine + alpha-O-GlcNAcylated WTA => (Ala)1 (GlcNAc)2 (Gro)2 (ManNAc)1 (Rib-ol)1 (*)1 (P)3 (PP-Und)1. ATP + D-Alanine + alpha-O-GlcNAcylated WTA <=> AMP + Diphosphate + G13175 (R12871, EC 6.1.1.13). Catalysed by D-alanine--poly(phosphoribitol) ligase subunit 1: dltA; membrane protein involved in D-alanine export: dltB; D-alanine transfer protein: dltD; D-alanine--poly(phosphoribitol) ligase subunit 2: A6J79_08955.
  D-Alanine + beta-O-GlcNAcylated WTA => (Ala)1 (GlcNAc)2 (Gro)2 (ManNAc)1 (Rib-ol)1 (*)1 (P)3 (PP-Und)1. ATP + D-Alanine + beta-O-GlcNAcylated WTA <=> AMP + Diphosphate + G13177 (R12873, EC 6.1.1.13). Catalysed by D-alanine--poly(phosphoribitol) ligase subunit 1: dltA; membrane protein involved in D-alanine export: dltB; D-alanine transfer protein: dltD; D-alanine--poly(phosphoribitol) ligase subunit 2: A6J79_08955.
  D-Alanine + (GlcNAc)2 (Gro)2 (ManNAc)1 (Rib-ol)1 (*)1 (P)3 (PP-Und)1 => (Ala)1 (GlcNAc)2 (Gro)2 (ManNAc)1 (Rib-ol)1 (*)1 (P)3 (PP-Und)1. ATP + D-Alanine + G13178 <=> AMP + Diphosphate + G13179 (R12875, EC 6.1.1.13). Catalysed by D-alanine--poly(phosphoribitol) ligase subunit 1: dltA; membrane protein involved in D-alanine export: dltB; D-alanine transfer protein: dltD; D-alanine--poly(phosphoribitol) ligase subunit 2: A6J79_08955.
  Phosphatidylglycerol + Glc2-DAG => GroP-Glc2DAG. Phosphatidylglycerol + Glc2-DAG <=> 1,2-Diacyl-sn-glycerol + GroP-Glc2DAG (R12900, EC 2.7.8.20). Catalysed by lipoteichoic acid synthase: A6J79_06160.
  Phosphatidylglycerol + GroP-Glc2DAG => Polyglycerolphosphate lipoteichoic acid. n Phosphatidylglycerol + GroP-Glc2DAG <=> n 1,2-Diacyl-sn-glycerol + Polyglycerolphosphate lipoteichoic acid (R12901). Catalysed by lipoteichoic acid synthase: A6J79_06160.
  UDP-D-glucose + 1,2-Diacyl-sn-glycerol => alpha-Glc-DAG. UDP-D-glucose + 1,2-Diacyl-sn-glycerol <=> UDP + alpha-Glc-DAG (R12902, EC 2.4.1.337). Catalysed by 1,2-diacylglycerol 3-alpha-glucosyltransferase: A6J79_05805.
  Phosphatidylglycerol + GroP-Gal-Glc-DAG => Polyglycerolphosphate lipoteichoic acid. n Phosphatidylglycerol + GroP-Gal-Glc-DAG <=> n 1,2-Diacyl-sn-glycerol + Polyglycerolphosphate lipoteichoic acid (R12813). Catalysed by lipoteichoic acid synthase: A6J79_06160.

Other genes on the map:
  A6J79_07825: LytR family transcriptional regulator [K01005; EC 2.7.8.-]

This pathway is Teichoic acid biosynthesis - Streptococcus equinus.
KEGG pathway seqi00552
Class: Metabolism > Glycan biosynthesis and metabolism
